Set: KEGG_THREONINE_SYNTHASE
Species: Populus trichocarpa
Database: PlantGSEA
Description: threonine synthase

Genes (2):
Potri.003G033200 Potri.001G199100
